Creatine biosynthesis in Anas platyrhynchos platyrhynchos

Class: Amine and polyamine biosynthesis. Proteins placed by automatic annotation (unreviewed entries).

Sub-pathway: creatine from L-arginine and glycine
Step 1 of 2: glycine amidinotransferase (EC 2.1.4.1). Genes: GATM (U3I6G0)
  L-arginine + glycine = guanidinoacetate + L-ornithine [RHEA:13201]
